A KEGG organism pathway
Organism: Lysobacter firmicutimachus (Prokaryotes > Bacteria > other Gammaproteobacteria > Lysobacter)
The steps and any description are KEGG's general ones. This genome's genes are matched to them by orthology.
Only part of this genome's gene assignments is listed here.

Reactions
- Selenate => Adenylyl selenate. ATP + Selenate <=> Diphosphate + Adenylyl selenate (R04929, EC 2.7.7.4). Catalysed by bifunctional enzyme CysN/CysC: cysN (ABU614_22840); sulfate adenylyltransferase subunit 2: cysD (ABU614_22845).
- Selenohomocysteine => L-Selenomethionine. Selenohomocysteine + 5-Methyltetrahydropteroyltri-L-glutamate <=> L-Selenomethionine + Tetrahydropteroyltri-L-glutamate (R09365, EC 2.1.1.14). Catalysed by 5-methyltetrahydropteroyltriglutamate--homocysteine methyltransferase: metE (ABU614_01885).

Name of this pathway: Selenocompound metabolism - Lysobacter firmicutimachus
KEGG pathway lfh00450
Class: Metabolism > Metabolism of other amino acids
